EMBL GEMs Caballeronia glebae: Transport, Inner Membrane (part 2 of 2)
Organism: Caballeronia glebae
182 reactions and 176 genes.
The model file names no subsystems; reactions are grouped by the subsystem or pathway that their identifiers have in BiGG, VMH, KEGG or MetaCyc, so a group may be only a fragment of its pathway.

97. Nitrogen exchange, diffusion (periplasm)
   Nitrogen [periplasm] <-> Nitrogen [cytosol]

98. Ammonium transport out via K+ antiport (periplasm)
   Potassium [cytosol] + Ammonium [periplasm] -> Ammonium [cytosol] + Potassium [periplasm]
   Genes: WP_086965935.1

99. Nitrate transport via ABC system (periplasm), EC 3.6.3.26
   ATP [cytosol] + H2O [cytosol] + Nitrate [periplasm] -> ADP [cytosol] + H+ [cytosol] + Nitrate [cytosol] + Phosphate [cytosol]
   Genes: WP_086965075.1 and WP_086965740.1

100. Nitrate transport in via proton symport (periplasm)
   H+ [periplasm] + Nitrate [periplasm] -> H+ [cytosol] + Nitrate [cytosol]
   Genes: WP_086972325.1

101. Oxaloacetate transport via proton symport 2 H  periplasm
   2 H+ [periplasm] + Oxaloacetate [periplasm] -> 2 H+ [cytosol] + Oxaloacetate [cytosol]
   Genes: WP_086966012.1

102. Ornithine transport via ABC system (periplasm), EC 3.6.3.21
   ATP [cytosol] + H2O [cytosol] + Ornithine [periplasm] -> ADP [cytosol] + H+ [cytosol] + Ornithine [cytosol] + Phosphate [cytosol]
   Genes: (WP_086967374.1 and WP_086967376.1 and WP_086969637.1) or (WP_086964795.1 and WP_086967374.1 and WP_086967375.1 and WP_086967376.1) or (WP_086964795.1 and WP_086967375.1 and WP_086967376.1 and WP_086969759.1)

103. Orotate transport via proton symport (2 H) (periplasm)
   2 H+ [periplasm] + Orotate [periplasm] -> 2 H+ [cytosol] + Orotate [cytosol]
   Genes: WP_086966012.1

104. Oxalate:Formate antiporter (periplasm)
   Formate [cytosol] + Oxalate [periplasm] <-> Oxalate [cytosol] + Formate [periplasm]
   Genes: WP_086968613.1

105. Phosphatidate transport via ABC system (n-C12:0, periplasm)
   ATP [cytosol] + H2O [cytosol] + 1,2-didodecanoyl-sn-glycerol 3-phosphate [cytosol] -> ADP [cytosol] + H+ [cytosol] + Phosphate [cytosol] + 1,2-didodecanoyl-sn-glycerol 3-phosphate [periplasm]
   Genes: WP_086970778.1 or WP_086973373.1

106. Phosphatidate transport via ABC system (n-C14:0, periplasm)
   ATP [cytosol] + H2O [cytosol] + 1,2-ditetradecanoyl-sn-glycerol 3-phosphate [cytosol] -> ADP [cytosol] + H+ [cytosol] + Phosphate [cytosol] + 1,2-ditetradecanoyl-sn-glycerol 3-phosphate [periplasm]
   Genes: WP_086970778.1 or WP_086973373.1

107. Phosphatidate transport via ABC system (n-C14:1, periplasm)
   ATP [cytosol] + H2O [cytosol] + 1,2-ditetradec-7-enoyl-sn-glycerol 3-phosphate [cytosol] -> ADP [cytosol] + H+ [cytosol] + Phosphate [cytosol] + 1,2-ditetradec-7-enoyl-sn-glycerol 3-phosphate [periplasm]
   Genes: WP_086970778.1 or WP_086973373.1

108. Phosphatidate transport via ABC system (n-C16:0, periplasm)
   ATP [cytosol] + H2O [cytosol] + 1,2-dihexadecanoyl-sn-glycerol 3-phosphate [cytosol] -> ADP [cytosol] + H+ [cytosol] + Phosphate [cytosol] + 1,2-dihexadecanoyl-sn-glycerol 3-phosphate [periplasm]
   Genes: WP_086970778.1 or WP_086973373.1

109. Phosphatidate transport via ABC system (n-C16:1, periplasm)
   ATP [cytosol] + H2O [cytosol] + 1,2-dihexadec-9-enoyl-sn-glycerol 3-phosphate [cytosol] -> ADP [cytosol] + H+ [cytosol] + Phosphate [cytosol] + 1,2-dihexadec-9-enoyl-sn-glycerol 3-phosphate [periplasm]
   Genes: WP_086970778.1 or WP_086973373.1

110. Phosphatidate transport via ABC system (n-C18:0, periplasm)
   ATP [cytosol] + H2O [cytosol] + 1,2-dioctadecanoyl-sn-glycerol 3-phosphate [cytosol] -> ADP [cytosol] + H+ [cytosol] + Phosphate [cytosol] + 1,2-dioctadecanoyl-sn-glycerol 3-phosphate [periplasm]
   Genes: WP_086970778.1 or WP_086973373.1

111. Phosphatidate transport via ABC system (n-C18:1, periplasm)
   ATP [cytosol] + H2O [cytosol] + 1,2-dioctadec-11-enoyl-sn-glycerol 3-phosphate [cytosol] -> ADP [cytosol] + H+ [cytosol] + Phosphate [cytosol] + 1,2-dioctadec-11-enoyl-sn-glycerol 3-phosphate [periplasm]
   Genes: WP_086970778.1 or WP_086973373.1

112. Phenylacetic acid transport via sodium symport MSF
   Sodium [periplasm] + Phenylacetic acid [periplasm] <-> Sodium [cytosol] + Phenylacetic acid [cytosol]
   Genes: WP_086969129.1

113. Phosphatidylethanolamine transport via ABC system (n-C12:0, periplasm)
   ATP [cytosol] + H2O [cytosol] + Phosphatidylethanolamine (didodecanoyl, n-C12:0) [cytosol] -> ADP [cytosol] + H+ [cytosol] + Phosphate [cytosol] + Phosphatidylethanolamine (didodecanoyl, n-C12:0) [periplasm]
   Genes: WP_086970778.1 or WP_086973373.1

114. Phosphatidylethanolamine transport via ABC system (n-C14:0, periplasm)
   ATP [cytosol] + H2O [cytosol] + Phosphatidylethanolamine (ditetradecanoyl, n-C14:0) [cytosol] -> ADP [cytosol] + H+ [cytosol] + Phosphate [cytosol] + Phosphatidylethanolamine (ditetradecanoyl, n-C14:0) [periplasm]
   Genes: WP_086970778.1 or WP_086973373.1

115. Phosphatidylethanolamine transport via ABC system (n-C14:1, periplasm)
   ATP [cytosol] + H2O [cytosol] + Phosphatidylethanolamine (ditetradec-7-enoyl, n-C14:1) [cytosol] -> ADP [cytosol] + H+ [cytosol] + Phosphate [cytosol] + Phosphatidylethanolamine (ditetradec-7-enoyl, n-C14:1) [periplasm]
   Genes: WP_086970778.1 or WP_086973373.1

116. Phosphatidylethanolamine transport via ABC system (n-C16:0, periplasm)
   ATP [cytosol] + H2O [cytosol] + Phosphatidylethanolamine (dihexadecanoyl, n-C16:0) [cytosol] -> ADP [cytosol] + H+ [cytosol] + Phosphate [cytosol] + Phosphatidylethanolamine (dihexadecanoyl, n-C16:0) [periplasm]
   Genes: WP_086970778.1 or WP_086973373.1

117. Phosphatidylethanolamine transport via ABC system (n-C16:1, periplasm)
   ATP [cytosol] + H2O [cytosol] + Phosphatidylethanolamine (dihexadec-9enoyl, n-C16:1) [cytosol] -> ADP [cytosol] + H+ [cytosol] + Phosphate [cytosol] + Phosphatidylethanolamine (dihexadec-9enoyl, n-C16:1) [periplasm]
   Genes: WP_086970778.1 or WP_086973373.1

118. Phosphatidylethanolamine transport via ABC system (n-C18:0, periplasm)
   ATP [cytosol] + H2O [cytosol] + Phosphatidylethanolamine (dioctadecanoyl, n-C18:0) [cytosol] -> ADP [cytosol] + H+ [cytosol] + Phosphate [cytosol] + Phosphatidylethanolamine (dioctadecanoyl, n-C18:0) [periplasm]
   Genes: WP_086970778.1 or WP_086973373.1

119. Phosphatidylethanolamine transport via ABC system (n-C18:1, periplasm)
   ATP [cytosol] + H2O [cytosol] + Phosphatidylethanolamine (dioctadec-11-enoyl, n-C18:1) [cytosol] -> ADP [cytosol] + H+ [cytosol] + Phosphate [cytosol] + Phosphatidylethanolamine (dioctadec-11-enoyl, n-C18:1) [periplasm]
   Genes: WP_086970778.1 or WP_086973373.1

120. Phosphatidylglycerol transport via ABC system (n-C12:0, periplasm)
   ATP [cytosol] + H2O [cytosol] + Phosphatidylglycerol (didodecanoyl, n-C12:0) [cytosol] -> ADP [cytosol] + H+ [cytosol] + Phosphate [cytosol] + Phosphatidylglycerol (didodecanoyl, n-C12:0) [periplasm]
   Genes: WP_086970778.1 or WP_086973373.1

121. Phosphatidylglycerol transport via ABC system (n-C14:0, periplasm)
   ATP [cytosol] + H2O [cytosol] + Phosphatidylglycerol (ditetradecanoyl, n-C14:0) [cytosol] -> ADP [cytosol] + H+ [cytosol] + Phosphate [cytosol] + Phosphatidylglycerol (ditetradecanoyl, n-C14:0) [periplasm]
   Genes: WP_086970778.1 or WP_086973373.1

122. Phosphatidylglycerol transport via ABC system (n-C14:1, periplasm)
   ATP [cytosol] + H2O [cytosol] + Phosphatidylglycerol (ditetradec-7-enoyl, n-C14:1) [cytosol] -> ADP [cytosol] + H+ [cytosol] + Phosphate [cytosol] + Phosphatidylglycerol (ditetradec-7-enoyl, n-C14:1) [periplasm]
   Genes: WP_086970778.1 or WP_086973373.1

123. Phosphatidylglycerol transport via ABC system (n-C16:0, periplasm)
   ATP [cytosol] + H2O [cytosol] + Phosphatidylglycerol (dihexadecanoyl, n-C16:0) [cytosol] -> ADP [cytosol] + H+ [cytosol] + Phosphate [cytosol] + Phosphatidylglycerol (dihexadecanoyl, n-C16:0) [periplasm]
   Genes: WP_086970778.1 or WP_086973373.1

124. Phosphatidylglycerol transport via ABC system (n-C16:1, periplasm)
   ATP [cytosol] + H2O [cytosol] + Phosphatidylglycerol (dihexadec-9-enoyl, n-C16:1) [cytosol] -> ADP [cytosol] + H+ [cytosol] + Phosphate [cytosol] + Phosphatidylglycerol (dihexadec-9-enoyl, n-C16:1) [periplasm]
   Genes: WP_086970778.1 or WP_086973373.1

125. Phosphatidylglycerol transport via ABC system (n-C18:0, periplasm)
   ATP [cytosol] + H2O [cytosol] + Phosphatidylglycerol (dioctadecanoyl, n-C18:0) [cytosol] -> ADP [cytosol] + H+ [cytosol] + Phosphate [cytosol] + Phosphatidylglycerol (dioctadecanoyl, n-C18:0) [periplasm]
   Genes: WP_086970778.1 or WP_086973373.1

126. Phosphatidylglycerol transport via ABC system (n-C18:1, periplasm)
   ATP [cytosol] + H2O [cytosol] + Phosphatidylglycerol (dioctadec-11-enoyl, n-C18:1) [cytosol] -> ADP [cytosol] + H+ [cytosol] + Phosphate [cytosol] + Phosphatidylglycerol (dioctadec-11-enoyl, n-C18:1) [periplasm]
   Genes: WP_086970778.1 or WP_086973373.1

127. Phosphatidylglycerophosphate transport via ABC system (n-C12:0, periplasm)
   ATP [cytosol] + H2O [cytosol] + Phosphatidylglycerophosphate (didodecanoyl, n-C12:0) [cytosol] -> ADP [cytosol] + H+ [cytosol] + Phosphate [cytosol] + Phosphatidylglycerophosphate (didodecanoyl, n-C12:0) [periplasm]
   Genes: WP_086970778.1 or WP_086973373.1

128. Phosphatidylglycerophosphate transport via ABC system (n-C14:0, periplasm)
   ATP [cytosol] + H2O [cytosol] + Phosphatidylglycerophosphate (ditetradecanoyl, n-C14:0) [cytosol] -> ADP [cytosol] + H+ [cytosol] + Phosphate [cytosol] + Phosphatidylglycerophosphate (ditetradecanoyl, n-C14:0) [periplasm]
   Genes: WP_086970778.1 or WP_086973373.1

129. Phosphatidylglycerophosphate transport via ABC system (n-C14:1, periplasm)
   ATP [cytosol] + H2O [cytosol] + Phosphatidylglycerophosphate (ditetradec-7-enoyl, n-C14:1) [cytosol] -> ADP [cytosol] + H+ [cytosol] + Phosphate [cytosol] + Phosphatidylglycerophosphate (ditetradec-7-enoyl, n-C14:1) [periplasm]
   Genes: WP_086970778.1 or WP_086973373.1

130. Phosphatidylglycerophosphate transport via ABC system (n-C16:0, periplasm)
   ATP [cytosol] + H2O [cytosol] + Phosphatidylglycerophosphate (dihexadecanoyl, n-C16:0) [cytosol] -> ADP [cytosol] + H+ [cytosol] + Phosphate [cytosol] + Phosphatidylglycerophosphate (dihexadecanoyl, n-C16:0) [periplasm]
   Genes: WP_086970778.1 or WP_086973373.1

131. Phosphatidylglycerophosphate transport via ABC system (n-C16:1, periplasm)
   ATP [cytosol] + H2O [cytosol] + Phosphatidylglycerophosphate (dihexadec-9-enoyl, n-C16:1) [cytosol] -> ADP [cytosol] + H+ [cytosol] + Phosphate [cytosol] + Phosphatidylglycerophosphate (dihexadec-9-enoyl, n-C16:1) [periplasm]
   Genes: WP_086970778.1 or WP_086973373.1

132. Phosphatidylglycerophosphate transport via ABC system (n-C18:0, periplasm)
   ATP [cytosol] + H2O [cytosol] + Phosphatidylglycerophosphate (dioctadecanoyl, n-C18:0) [cytosol] -> ADP [cytosol] + H+ [cytosol] + Phosphate [cytosol] + Phosphatidylglycerophosphate (dioctadecanoyl, n-C18:0) [periplasm]
   Genes: WP_086970778.1 or WP_086973373.1

133. Phosphatidylglycerophosphate transport via ABC system (n-C18:1, periplasm)
   ATP [cytosol] + H2O [cytosol] + Phosphatidylglycerophosphate (dioctadec-11-enoyl, n-C18:1) [cytosol] -> ADP [cytosol] + H+ [cytosol] + Phosphate [cytosol] + Phosphatidylglycerophosphate (dioctadec-11-enoyl, n-C18:1) [periplasm]
   Genes: WP_086970778.1 or WP_086973373.1

134. L-phenylalanine reversible transport via proton symport (periplasm)
   H+ [periplasm] + L-Phenylalanine [periplasm] <-> H+ [cytosol] + L-Phenylalanine [cytosol]
   Genes: WP_086967214.1 or WP_086968478.1

135. H+/Propionate symporter (periplasm)
   H+ [periplasm] + Propionate (n-C3:0) [periplasm] -> H+ [cytosol] + Propionate (n-C3:0) [cytosol]
   Genes: WP_086969664.1

136. Na+/Propionate symporter (periplasm)
   Sodium [periplasm] + Propionate (n-C3:0) [periplasm] -> Sodium [cytosol] + Propionate (n-C3:0) [cytosol]
   Genes: WP_086969664.1

137. L-Prolinylglycine (Pro-Gly) transport via ABC system (periplasm)
   ATP [cytosol] + H2O [cytosol] + L-Prolinylglycine [periplasm] -> ADP [cytosol] + H+ [cytosol] + Phosphate [cytosol] + L-Prolinylglycine [cytosol]
   Genes: (WP_086972015.1 and WP_086972017.1 and WP_086972019.1 and WP_086972021.1 and WP_086972023.1) or (WP_086972015.1 and WP_086972017.1 and WP_086972019.1 and WP_086972023.1 and WP_086972981.1)

138. L-proline reversible transport via proton symport (periplasm)
   H+ [periplasm] + L-Proline [periplasm] <-> H+ [cytosol] + L-Proline [cytosol]
   Genes: WP_086965117.1 or WP_086972666.1

139. Putrescine transport via ABC system (periplasm), EC 3.6.3.31
   ATP [cytosol] + H2O [cytosol] + Putrescine [periplasm] -> ADP [cytosol] + H+ [cytosol] + Phosphate [cytosol] + Putrescine [cytosol]
   Genes: WP_086965029.1 or (WP_086965023.1 and WP_086965025.1 and WP_086965027.1 and WP_086965029.1) or (WP_086965863.1 and WP_086966860.1 and WP_086966861.1 and WP_086966925.1) or (WP_086966860.1 and WP_086966861.1 and WP_086966925.1 and WP_086966926.1)

140. Pyruvate transport via sodium symport
   Sodium [periplasm] + Pyruvate [periplasm] -> Sodium [cytosol] + Pyruvate [cytosol]
   Genes: WP_086969664.1

141. D-ribose transport via ABC system (periplasm), EC 3.6.3.17
   ATP [cytosol] + H2O [cytosol] + D-Ribose [periplasm] -> ADP [cytosol] + H+ [cytosol] + Phosphate [cytosol] + D-Ribose [cytosol]
   Genes: WP_086965839.1 or (WP_086969495.1 and WP_086969497.1 and WP_086969499.1) or (WP_086965837.1 and WP_086967600.1 and WP_086972297.1 and WP_086973161.1) or (WP_086966309.1 and WP_086969495.1 and WP_086969499.1 and WP_096031435.1) or (WP_086969495.1 and WP_086969497.1 and WP_086969499.1 and WP_096031435.1)

142. Shikimate transport in via proton symport (periplasm)
   H+ [periplasm] + Shikimate [periplasm] -> H+ [cytosol] + Shikimate [cytosol]
   Genes: WP_086967541.1 or WP_086968798.1

143. Sulfite transport via ABC system (periplasm)
   ATP [cytosol] + H2O [cytosol] + Sulfite [periplasm] -> ADP [cytosol] + H+ [cytosol] + Phosphate [cytosol] + Sulfite [cytosol]
   Genes: WP_086966892.1 and WP_086966893.1 and WP_086966894.1 and WP_086966895.1

144. Succinate transport via proton symport (2 H) (periplasm)
   2 H+ [periplasm] + Succinate [periplasm] -> 2 H+ [cytosol] + Succinate [cytosol]
   Genes: WP_086966012.1 or WP_086966654.1

145. Sulfoacetate transport via ABC system (periplasm)
   ATP [cytosol] + H2O [cytosol] + Sulfoacetate [periplasm] -> ADP [cytosol] + H+ [cytosol] + Phosphate [cytosol] + Sulfoacetate [cytosol]
   Genes: (WP_086967694.1 and WP_086968472.1 and WP_086968635.1) or (WP_086970007.1 and WP_086970009.1 and WP_086970883.1)

146. Taurine transport via ABC system (periplasm), EC 3.6.3.36
   ATP [cytosol] + H2O [cytosol] + Taurine [periplasm] -> ADP [cytosol] + H+ [cytosol] + Phosphate [cytosol] + Taurine [cytosol]
   Genes: (WP_086966476.1 and WP_086970011.1 and WP_086970085.1) or (WP_086968467.1 and WP_086968472.1 and WP_086968635.1) or (WP_086970007.1 and WP_086970009.1 and WP_086970883.1) or (WP_086970007.1 and WP_086970011.1 and WP_086970085.1) or (WP_086970011.1 and WP_086970083.1 and WP_086970085.1) or (WP_086970083.1 and WP_086970085.1 and WP_096031445.1)

147. L-tryptophan reversible transport via proton symport (periplasm)
   H+ [periplasm] + L-Tryptophan [periplasm] <-> H+ [cytosol] + L-Tryptophan [cytosol]
   Genes: WP_086968478.1

148. L-tyrosine reversible transport via proton symport (periplasm)
   H+ [periplasm] + L-Tyrosine [periplasm] <-> H+ [cytosol] + L-Tyrosine [cytosol]
   Genes: WP_086967214.1 or WP_086968478.1

149. UHBZ1t LPAREN pp RPAREN
   H+ [periplasm] + 4-Hydroxybenzoate [periplasm] <-> 4-Hydroxybenzoate [cytosol] + H+ [cytosol]
   Genes: WP_086973897.1

150. Uracil transport in via proton symport (periplasm)
   H+ [periplasm] + Uracil [periplasm] -> H+ [cytosol] + Uracil [cytosol]
   Genes: WP_086966108.1

151. Urea transport via facilitate diffusion (periplasm)
   Urea [periplasm] <-> Urea [cytosol]
   Genes: WP_086968569.1

152. L-valine transport via ABC system (periplasm)
   ATP [cytosol] + H2O [cytosol] + L-Valine [periplasm] -> ADP [cytosol] + H+ [cytosol] + Phosphate [cytosol] + L-Valine [cytosol]
   Genes: (WP_086965683.1 and WP_086965787.1 and WP_086965869.1 and WP_086970250.1 and WP_086970255.1) or (WP_086965683.1 and WP_086966588.1 and WP_086970253.1 and WP_086970255.1 and WP_086972087.1) or (WP_086965685.1 and WP_086966586.1 and WP_086966587.1 and WP_086970250.1 and WP_086970365.1) or (WP_086965786.1 and WP_086966520.1 and WP_086970253.1 and WP_086970255.1 and WP_096031467.1) or (WP_086966520.1 and WP_086970250.1 and WP_086970253.1 and WP_086970255.1 and WP_086970365.1)

153. L-xylulose transport in via proton symport (periplasm)
   H+ [periplasm] + L-Xylulose [periplasm] -> H+ [cytosol] + L-Xylulose [cytosol]
   Genes: WP_062607723.1 and WP_086966352.1 and WP_086972266.1

154. L-arabinose transport via ABC system (periplasm), EC 3.6.3.17
   ATP [cytosol] + H2O [cytosol] + L-Arabinose [periplasm] -> ADP [cytosol] + L-Arabinose [cytosol] + H+ [cytosol] + Phosphate [cytosol]
   Genes: WP_086967317.1 and WP_086967318.1 and WP_086967319.1

155. L-arabinose transport via proton symport (periplasm)
   L-Arabinose [periplasm] + H+ [periplasm] <-> L-Arabinose [cytosol] + H+ [cytosol]
   Genes: WP_086972507.1 or WP_086972806.1

156. L-arabinose transport via proton antiport (periplasm)
   L-Arabinose [cytosol] + H+ [periplasm] -> H+ [cytosol] + L-Arabinose [periplasm]
   Genes: WP_086965447.1 or WP_086968310.1 or WP_086970379.1

157. L-arginine transport via ABC system (periplasm), EC 3.6.3.21
   ATP [cytosol] + H2O [cytosol] + L-Arginine [periplasm] -> ADP [cytosol] + L-Arginine [cytosol] + H+ [cytosol] + Phosphate [cytosol]
   Genes: (WP_086970919.1 and WP_086972276.1) or (WP_086967374.1 and WP_086967376.1 and WP_086969637.1) or (WP_086964795.1 and WP_086967374.1 and WP_086967375.1 and WP_086967376.1) or (WP_086964795.1 and WP_086967375.1 and WP_086967376.1 and WP_086969759.1)

158. Arginine/agmatine antiport (periplasm)
   Agmatine [cytosol] + L-Arginine [periplasm] <-> L-Arginine [cytosol] + Agmatine [periplasm]
   Genes: WP_086967163.1

159. L-arginine transport out via proton antiport (cytoplasm to periplasm)
   L-Arginine [cytosol] + H+ [periplasm] -> H+ [cytosol] + L-Arginine [periplasm]
   Genes: WP_086972155.1

160. Arsenate reversible transport via symport (periplasm)
   H+ [periplasm] + Arsenate [periplasm] <-> Arsenate [cytosol] + H+ [cytosol]
   Genes: WP_086966878.1

161. Arsenate transporter via sodium antiport (periplasm)
   Arsenate [cytosol] + Sodium [periplasm] -> Sodium [cytosol] + Arsenate [periplasm]
   Genes: WP_086971757.1

162. D-carnitine outward transport (H+ antiport)
   D-Carnitine [periplasm] + H+ [periplasm] <-> D-Carnitine [cytosol] + H+ [cytosol]
   Genes: WP_086965117.1 or WP_086972666.1

163. L-carnitine/D-carnitine antiporter (periplasm)
   D-Carnitine [cytosol] + L-Carnitine [periplasm] -> L-Carnitine [cytosol] + D-Carnitine [periplasm]

164. L-cysteine uptake via ABC system (periplasm), EC 3.6.3.21
   ATP [cytosol] + H2O [cytosol] + L-Cysteine [periplasm] -> ADP [cytosol] + L-Cysteine [cytosol] + H+ [cytosol] + Phosphate [cytosol]
   Genes: WP_086971378.1 and WP_086971432.1 and WP_086972276.1

165. L-cysteine export via facilitated transport
   L-Cysteine [cytosol] -> L-Cysteine [periplasm]
   Genes: WP_086967237.1 or WP_086969966.1

166. D-arabinose transport via ABC system (periplasm)
   ATP [cytosol] + H2O [cytosol] + D Arabinose [periplasm] -> ADP [cytosol] + H+ [cytosol] + Phosphate [cytosol] + D Arabinose [cytosol]
   Genes: (WP_086967317.1 and WP_086967318.1 and WP_086967319.1) or (WP_086967317.1 and WP_086967319.1 and WP_086967754.1)

167. D-arabinose transport via proton antiport (periplasm)
   H+ [periplasm] + D Arabinose [cytosol] -> H+ [cytosol] + D Arabinose [periplasm]
   Genes: WP_086965447.1 or WP_086967477.1 or WP_086968310.1

168. D-arabinose transport via proton symport (periplasm)
   H+ [periplasm] + D Arabinose [periplasm] -> H+ [cytosol] + D Arabinose [cytosol]
   Genes: WP_086972507.1 or WP_086972806.1

169. Glutathione export via ABC system (cytoplasm to periplasm)
   ATP [cytosol] + Reduced glutathione [cytosol] + H2O [cytosol] -> ADP [cytosol] + H+ [cytosol] + Phosphate [cytosol] + Reduced glutathione [periplasm]

170. Reduced glutathione via ABC system (periplasm)
   ATP [cytosol] + H2O [cytosol] + Reduced glutathione [periplasm] -> ADP [cytosol] + Reduced glutathione [cytosol] + H+ [cytosol] + Phosphate [cytosol]
   Genes: WP_086964861.1 and WP_086964863.1 and WP_086964865.1 and WP_086964867.1

171. Indole transport via proton symport, irreversible (periplasm)
   H+ [cytosol] + Indole [cytosol] -> H+ [periplasm] + Indole [periplasm]
   Genes: WP_086965570.1 or WP_086965576.1 or WP_086968207.1 or (WP_086965570.1 and WP_086965572.1) or (WP_086965039.1 and WP_086965570.1 and WP_086965572.1)

172. Indole transport via proton symport, reversible (periplasm)
   H+ [periplasm] + Indole [periplasm] <-> H+ [cytosol] + Indole [cytosol]

173. Lactose transport via proton aniport (periplasm)
   Lactose [cytosol] + H+ [periplasm] -> H+ [cytosol] + Lactose [periplasm]
   Genes: WP_086965447.1 or WP_086967536.1 or WP_086968310.1 or WP_086970379.1

174. Lactose transport via proton symport (periplasm)
   H+ [periplasm] + Lactose [periplasm] <-> H+ [cytosol] + Lactose [cytosol]

175. L-lysine transport via ABC system (periplasm), EC 3.6.3.21
   ATP [cytosol] + H2O [cytosol] + L-Lysine [periplasm] -> ADP [cytosol] + H+ [cytosol] + L-Lysine [cytosol] + Phosphate [cytosol]
   Genes: (WP_086970919.1 and WP_086972276.1) or (WP_086967374.1 and WP_086967376.1 and WP_086969637.1) or (WP_086964795.1 and WP_086967374.1 and WP_086967375.1 and WP_086967376.1) or (WP_086964795.1 and WP_086967375.1 and WP_086967376.1 and WP_086969759.1)

176. L-lysine transport out via proton antiport (cytoplasm to periplasm)
   L-Lysine [cytosol] + H+ [periplasm] -> H+ [cytosol] + L-Lysine [periplasm]
   Genes: WP_086972155.1 or WP_086972176.1

177. Melibiose transport in via symport (periplasm)
   H+ [periplasm] + Melibiose [periplasm] -> H+ [cytosol] + Melibiose [cytosol]

178. Melibiose transport in via antiport (periplasm)
   Melibiose [cytosol] + H+ [periplasm] -> H+ [cytosol] + Melibiose [periplasm]
   Genes: WP_086965447.1 or WP_086968310.1 or WP_086970379.1

179. Spermidine transport via ABC system (periplasm), EC 3.6.3.31
   ATP [cytosol] + H2O [cytosol] + Spermidine [periplasm] -> ADP [cytosol] + H+ [cytosol] + Phosphate [cytosol] + Spermidine [cytosol]
   Genes: WP_086965023.1 and WP_086965025.1 and WP_086965027.1 and WP_086965029.1

180. Spermidine transport out via proton antiport (periplasm)
   Spermidine [cytosol] + H+ [periplasm] -> H+ [cytosol] + Spermidine [periplasm]
   Genes: (WP_086966917.1 and WP_086973525.1) or (WP_086972410.1 and WP_086973525.1)

181. L-threonine transport via ABC system (periplasm)
   ATP [cytosol] + H2O [cytosol] + L-Threonine [periplasm] -> ADP [cytosol] + H+ [cytosol] + Phosphate [cytosol] + L-Threonine [cytosol]
   Genes: (WP_086965683.1 and WP_086965787.1 and WP_086965869.1 and WP_086970250.1 and WP_086970255.1) or (WP_086965683.1 and WP_086966588.1 and WP_086970253.1 and WP_086970255.1 and WP_086972087.1) or (WP_086966520.1 and WP_086970250.1 and WP_086970253.1 and WP_086970255.1 and WP_086970365.1)

182. L-threonine efflux transport via proton antiport (periplasm)
   L-Threonine [cytosol] + H+ [periplasm] -> H+ [cytosol] + L-Threonine [periplasm]
   Genes: WP_086965689.1